Vancomycin resistance - Pseudemcibacter aquimaris
KEGG pathway paqi01502
Organism: Pseudemcibacter aquimaris (Prokaryotes > Bacteria > Alphaproteobacteria > Pseudemcibacter)
Genes are placed on KEGG's reference pathway by orthology. The organism may not use every step.
Class: Human Diseases > Drug resistance: antimicrobial

[Genes]
- KW060_13150: D-alanine--D-alanine ligase [K01921; EC 6.3.2.4]
- alr (KW060_04815): alanine racemase [K01775; EC 5.1.1.1]
- alr (KW060_08905): alanine racemase [K01775; EC 5.1.1.1]
- KW060_13180: UDP-N-acetylmuramoylalanyl-D-glutamyl-2,6-diaminopimelate--D-alanyl-D-alanine ligase [K01929; EC 6.3.2.10]
- mraY (KW060_13175): phospho-N-acetylmuramoyl-pentapeptide-transferase [K01000; EC 2.7.8.13]
- murG (KW060_13165): undecaprenyldiphospho-muramoylpentapeptide beta-N-acetylglucosaminyltransferase [K02563; EC 2.4.1.227]
